One subsystem of EMBL GEMs Ferrimonas marina DSM 16917, a genome-scale metabolic model of Ferrimonas marina DSM 16917: 15 reactions and 25 genes.
The model file names no subsystems; reactions are grouped by the subsystem or pathway that their identifiers have in BiGG, VMH, KEGG or MetaCyc, so a group may be only a fragment of its pathway.

1. Alanyl aminopeptidase (cys-gly), EC 3.4.13.18
   Cys-Gly + H2O → L-Cysteine + Glycine  (cytosol)
   Genes: WP_067654735.1 or WP_067660529.1 or WP_067662462.1 or WP_067662968.1 or WP_067663975.1

2. Cysteine synthase  Thiosulfate, EC 2.5.1.47, 2.5.1.49, 4.2.99.8
   O-Acetyl-L-serine + Reduced thioredoxin + Thiosulfate ⇌ Acetate + L-Cysteine + H+ + Sulfite + Oxidized thioredoxin  (cytosol)
   Genes: WP_067661081.1

3. Cysteine Desulfhydrase, EC 4.4.1.8
   L-Cysteine + H2O → Hydrogen sulfide + Ammonium + Pyruvate  (cytosol)
   Genes: WP_067654153.1

4. Cysteine synthase, EC 2.5.1.65
   O-Acetyl-L-serine + Hydrogen sulfide → Acetate + L-Cysteine + H+  (cytosol)
   Genes: WP_067661081.1 or WP_067664780.1

5. Cysteine desulfurase
   L-Cysteine → L-Alanine + Sulfur  (cytosol)
   Genes: WP_067662968.1

6. Cysteine synthase, EC 2.5.1.47, 2.5.1.65
   O-Acetyl-L-serine + Hydrogen sulfide → Acetate + L-Cysteine  (cytosol)
   Genes: WP_067661081.1

7. Sulfite reductase  NADPH2, EC 1.8.1.2
   5 H+ + 3 NADPH + Sulfite → 3 H2O + Hydrogen sulfide + 3 NADP+  (cytosol)
   Genes: WP_067665160.1 or (WP_067661210.1 and WP_067661275.1)

8. Sulfate adenyltransferase, EC 2.7.7.4
   ATP + GTP + H2O + Sulfate → Adenosine 5'-phosphosulfate + GDP + Phosphate + Diphosphate  (cytosol)
   Genes: WP_073326183.1 or (WP_067656327.1 and WP_067656701.1)

9. Adenylyl-sulfate kinase, EC 2.7.1.25
   Adenosine 5'-phosphosulfate + ATP → ADP + H+ + 3'-Phosphoadenylyl sulfate  (cytosol)
   Genes: WP_067656692.1 or WP_067665802.1

10. Phosphoadenylyl-sulfate reductase (thioredoxin), EC 1.8.4.8
   3'-Phosphoadenylyl sulfate + Reduced thioredoxin → 2 H+ + Adenosine 3',5'-bisphosphate + Sulfite + Oxidized thioredoxin  (cytosol)
   Genes: WP_067661212.1 or WP_067664944.1 or (WP_067658902.1 and WP_067661212.1) or (WP_067661212.1 and WP_067664944.1)

11. 3',5'-bisphosphate nucleotidase, EC 3.1.3.7
   H2O + Adenosine 3',5'-bisphosphate → AMP + Phosphate  (cytosol)
   Genes: WP_067661568.1

12. Phosphoadenylyl-sulfate reductase (glutaredoxin), EC 1.8.4.8
   Glutaredoxin (reduced) + 3'-Phosphoadenylyl sulfate → Glutaredoxin (oxidized) + 2 H+ + Adenosine 3',5'-bisphosphate + Sulfite  (cytosol)
   Genes: WP_067654244.1 or WP_067658794.1 or WP_067661212.1 or (WP_067654012.1 and WP_067661212.1) or (WP_067654244.1 and WP_067661212.1) or (WP_067658794.1 and WP_067661212.1)

13. Serine O-acetyltransferase, EC 2.3.1.30
   Acetyl-CoA + L-Serine ⇌ O-Acetyl-L-serine + CoA  (cytosol)
   Genes: WP_067664730.1

14. O-acetyl-L-serine sulfhydrylase, EC 2.5.1.47
   O-Acetyl-L-serine + Thiosulfate → Acetate + S-Sulfo-L-cysteine  (cytosol)
   Genes: WP_067660685.1 or WP_067661081.1

15. S-sulfo-L-cysteine sulfite lyase
   2 Reduced glutathione + S-Sulfo-L-cysteine → L-Cysteine + Oxidized glutathione + H+ + Sulfite  (cytosol)

Genes: WP_067656692.1, WP_067665802.1, WP_067661081.1, WP_067654735.1, WP_067660529.1, WP_067662462.1, WP_067662968.1, WP_067663975.1, WP_067661568.1, WP_067654153.1, WP_067664780.1, WP_067661212.1, WP_067664944.1, WP_067658902.1, WP_067654244.1, WP_067658794.1, WP_067654012.1, WP_073326183.1, WP_067656327.1, WP_067656701.1, WP_067664730.1, WP_067660685.1, WP_067665160.1, WP_067661210.1, WP_067661275.1

Subsystem: Cysteine Metabolism